DUMP biosynthesis in Halonotius roseus

Class: Pyrimidine metabolism. Proteins placed by automatic annotation (unreviewed entries).

Sub-pathway: dUMP from dCTP
Step 1 of 1: dCTP deaminase (dUMP-forming) (EC 3.5.4.30). Genes: dcd (EWF95_13060, A0A544QL05)
  dCTP + 2 H2O = dUMP + NH4(+) + diphosphate [RHEA:19205]
